3-deoxy-D-manno-octulosonate biosynthesis in Marilutibacter penaei

Class: Carbohydrate biosynthesis. Proteins placed by automatic annotation (unreviewed entries).

Sub-pathway: 3-deoxy-D-manno-octulosonate from D-ribulose 5-phosphate
Step 2 of 3: 3-deoxy-8-phosphooctulonate synthase (EC 2.5.1.55). Genes: kdsA (H4F99_13790, A0A7W3YFT0)
  D-arabinose 5-phosphate + phosphoenolpyruvate + H2O = 3-deoxy-alpha-D-manno-2-octulosonate-8-phosphate + phosphate [RHEA:14053]
